Gravitropism under normal or artificial gravity environments

Organism: Chenopodium quinoa
Source: Plant Reactome R-CQI-9826798; GO: gravitropism (GO:0009630)

Inferred computationally, by protein orthology, from the curated rice pathway; names of forms and residue numbers follow that pathway's proteins.

Parent pathway: Responses to stimuli: abiotic stimuli and stresses
Child pathways:
- Regulation of seed germination and coleoptile growth under submergence and normal gravity environment
- Root gravitropism
- Shoot gravitropism: development, growth, and architecture of shoot in response to gravity

Genes (sub-pathways included) (158): AUR62000871, AUR62002608, AUR62002694, AUR62002867, AUR62003875, AUR62003888, AUR62004066, AUR62004131, AUR62007366, AUR62007579, AUR62008552, AUR62009284, AUR62012956, AUR62012959, AUR62012960, AUR62012961, AUR62012962, AUR62012965, AUR62017296, AUR62018363, AUR62019980, AUR62021540, AUR62021652, AUR62021989, AUR62025100, AUR62027959, AUR62030573, AUR62032964, AUR62032967, AUR62034563, AUR62034981, AUR62035221, AUR62035755, AUR62036235, AUR62038648, AUR62039130, AUR62039335, AUR62039699, AUR62044773, LOC110681715, LOC110682129, LOC110682507, LOC110682736, LOC110683260, LOC110683419, LOC110683551, LOC110684199, LOC110684699, LOC110684791, LOC110685810, LOC110688184, LOC110688303, LOC110690647, LOC110691264, LOC110694404, LOC110694424, LOC110694740, LOC110695299, LOC110696423, LOC110698445, LOC110698614, LOC110699024, LOC110699284, LOC110699924, LOC110699943, LOC110700529, LOC110700618, LOC110701104, LOC110701895, LOC110702048, LOC110702095, LOC110702096, LOC110702210, LOC110702506, LOC110703208, LOC110704472, LOC110705112, LOC110705422, LOC110706636, LOC110707291, LOC110709682, LOC110710553, LOC110711262, LOC110712749, LOC110713014, LOC110713951, LOC110714054, LOC110714111, LOC110715711, LOC110716390, LOC110716391, LOC110716558, LOC110716706, LOC110716963, LOC110717931, LOC110718081, LOC110719784, LOC110720925, LOC110721006, LOC110721334, LOC110721829, LOC110722611, LOC110722763, LOC110722764, LOC110722789, LOC110722837, LOC110724390, LOC110724724, LOC110724793, LOC110725171, LOC110726512, LOC110727087, LOC110727853, LOC110728139, LOC110728150, LOC110728584, LOC110728614, LOC110729360, LOC110729715, LOC110729741, LOC110730096, LOC110730395, LOC110730872, LOC110730880, LOC110730942, LOC110731089, LOC110731170, LOC110731330, LOC110732296, LOC110732298, LOC110732328, LOC110732374, LOC110733907, LOC110733919, LOC110734091, LOC110734445, LOC110734541, LOC110735031, LOC110736434, LOC110736811, LOC110736865, LOC110736950, LOC110736969, LOC110736973, LOC110736980, LOC110737002, LOC110737571, LOC110737648, LOC110737676, LOC110737685, LOC110738653, LOC110738660, LOC110738867, LOC110738868, LOC110738898, LOC110739342, LOC110739966, LOC110740313
Oryza sativa Japonica Group genes: CPK13, CPK5, RBOHE, RBOHF